One subsystem of EMBL GEMs Bergeyella zoohelcum ATCC 43767, a genome-scale metabolic model of Bergeyella zoohelcum ATCC 43767: 3 reactions and 1 gene.
The model file names no subsystems; reactions are grouped by the subsystem or pathway that their identifiers have in BiGG, VMH, KEGG or MetaCyc, so a group may be only a fragment of its pathway.

reaction | equation | compartment | EC | gene rule | PMID
Mevalonate kinase  utp | UTP + R Mevalonate → H+ + UDP + R 5 Phosphomevalonate | cytosol | 2.7.1.36 | - | -
Phosphomevalonate kinase | ATP + R 5 Phosphomevalonate → ADP + R 5 Diphosphomevalonate | cytosol | 2.7.4.2 | - | -
Diphosphomevalonate decarboxylase | ATP + R 5 Diphosphomevalonate → ADP + CO2 + Isopentenyl diphosphate + Phosphate | cytosol | 4.1.1.33 | WP_002662744.1 | -

Subsystem: Sterol Biosynthesis